A KEGG organism pathway
Organism: Butyrivibrio fibrisolvens (Prokaryotes > Bacteria > Clostridia > Butyrivibrio)
Projected from a reference pathway through KEGG orthologs, so not all of it need apply to this organism.

Genes:
* CIY_27610: Glycosyltransferase [K13684; EC 2.4.-.-]
* CIY_31500: Predicted membrane protein involved in D-alanine export [K19294]
* CIY_03320: Serine acetyltransferase [K00640; EC 2.3.1.30]
* CIY_28340: Serine acetyltransferase [K00640; EC 2.3.1.30]

Name of this pathway: Exopolysaccharide biosynthesis - Butyrivibrio fibrisolvens
KEGG pathway bfi00543
Class: Metabolism > Glycan biosynthesis and metabolism
